Protein biosynthesis > ribosome biogenesis > large ribosomal subunit (LSU) > LSU processome > pre-60S ribosomal subunit nuclear assembly > assembly factor (NOP4)
Chenopodium quinoa, MapMan bin assignment (MapMan store resource 546)

Identifier: 17.1.2.2.1.2
Parent bin: Protein biosynthesis > ribosome biogenesis > large ribosomal subunit (LSU) > LSU processome > pre-60S ribosomal subunit nuclear assembly

Genes assigned to this bin (2):
- aur62002225-ra
- aur62015438-ra
